NAD(+) biosynthesis in Ruegeria atlantica

Class: Cofactor biosynthesis. Proteins placed by automatic annotation (unreviewed entries).

Sub-pathway: iminoaspartate from L-aspartate (dehydrogenase route)
Step 1 of 1: aspartate dehydrogenase (EC 1.4.1.21). Genes: nadX (RUM4293_02737, A0A0P1E5B2)
  L-aspartate + NADP(+) + H2O = oxaloacetate + NH4(+) + NADPH + H(+) [RHEA:11784]
  L-aspartate + NAD(+) + H2O = oxaloacetate + NH4(+) + NADH + H(+) [RHEA:11788]

Sub-pathway: nicotinate D-ribonucleotide from nicotinate
Step 1 of 1: nicotinate phosphoribosyltransferase (EC 6.3.4.21). Genes: pncB (RUM4293_04007, A0A0P1E8C9)
  5-phospho-alpha-D-ribose 1-diphosphate + nicotinate + ATP + H2O = nicotinate beta-D-ribonucleotide + ADP + phosphate + diphosphate [RHEA:36163]

Sub-pathway: deamido-NAD(+) from nicotinate D-ribonucleotide
Step 1 of 1: nicotinate-nucleotide adenylyltransferase (EC 2.7.7.18). Genes: nadD (RUM4293_02337, A0A0P1E6X7)
  nicotinate beta-D-ribonucleotide + ATP + H(+) = deamido-NAD(+) + diphosphate [RHEA:22860]

Sub-pathway: NAD(+) from deamido-NAD(+) (L-Gln route)
Step 1 of 1: NAD(+) synthase (glutamine-hydrolyzing) (EC 6.3.5.1). Genes: nadE (RUM4293_02356, A0A0P1E4J7)
  deamido-NAD(+) + L-glutamine + ATP + H2O = L-glutamate + AMP + diphosphate + NAD(+) + H(+) [RHEA:24384]

Sub-pathway: quinolinate from L-kynurenine
Step 2 of 3: kynureninase (EC 3.7.1.3). Genes: kynU (RUM4293_03282, A0A0P1E6I4)
  3-hydroxy-L-kynurenine + H2O = 3-hydroxyanthranilate + L-alanine + H(+) [RHEA:25143]
  L-kynurenine + H2O = anthranilate + L-alanine + H(+) [RHEA:16813]
Step 3 of 3: 3-hydroxyanthranilate 3,4-dioxygenase (EC 1.13.11.6). Genes: nbaC (RUM4293_02739, A0A0N7LQI5)
  3-hydroxyanthranilate + O2 = (2Z,4Z)-2-amino-3-carboxymuconate 6-semialdehyde [RHEA:17953]
